# 19 > 5 > 1

Organism: Solanum tuberosum
Source: MapMan bin assignment (Mercator4 v7, UniTato)

Genes assigned to this bin (1):
- Soltu.DM.03G025200

Identifier: 19.5.1
Parent bin: 19 > 5
